Organism: Monascus purpureus. Proteins placed by automatic annotation (unreviewed entries).

Other members. Genes: MPDQ_003443 (A0A507QLC2)

Pathway: L-alanine degradation via transaminase pathway (amino-acid degradation) in Monascus purpureus.
